Glyoxylate cycle in Gordonia malaquae NBRC 108250

Class: Carbohydrate metabolism. Proteins placed by automatic annotation (unreviewed entries).

Sub-pathway: (S)-malate from isocitrate
Step 2 of 2: malate synthase (EC 2.3.3.9). Genes: glcB (GM1_003_02380, M3VDI5)
  glyoxylate + acetyl-CoA + H2O = (S)-malate + CoA + H(+) [RHEA:18181]
